Folate biosynthesis in Caldimonas brevitalea DSM 7029

Genome GCF_001017435.1 (Betaproteobacteria); 8 of 9 orthologous groups present.

- FolE, GTP cyclohydrolase I (COG0302; EC 3.5.4.16): AAW51_RS06270 (WP_047193922.1, 244 aa)
  GTP + H2O = 7,8-dihydroneopterin 3'-triphosphate + formate + H(+)
- FolE2, GTP cyclohydrolase II (COG1469; EC 3.5.4.16): AAW51_RS07105 (WP_047194045.1, 272 aa)
  GTP + H2O = 7,8-dihydroneopterin 3'-triphosphate + formate + H(+)
- NIF3, GTP cyclohydrolase II (COG0327; EC 3.5.4.16): AAW51_RS23120 (WP_047196494.1, 249 aa)
  GTP + H2O = 7,8-dihydroneopterin 3'-triphosphate + formate + H(+)
- FolB, Dihydroneopterin aldolase (COG1539; EC 4.1.2.25): AAW51_RS08280 (WP_169787995.1, 114 aa)
  7,8-dihydroneopterin = 6-hydroxymethyl-7,8-dihydropterin + glycolaldehyde
- FolK, 7,8-dihydro-6-hydroxymethylpterin-pyrophosphokinase (COG0801; EC 2.7.6.3): AAW51_RS18750 (WP_047195820.1, 164 aa)
  6-hydroxymethyl-7,8-dihydropterin + ATP = (7,8-dihydropterin-6-yl)methyl diphosphate + AMP + H(+)
- FolP, Dihydropteroate synthase (COG0294; EC 2.5.1.15): AAW51_RS11095 (WP_047194674.1, 275 aa)
  (7,8-dihydropterin-6-yl)methyl diphosphate + 4-aminobenzoate = 7,8-dihydropteroate + diphosphate
- FolC, Folylpolyglutamate synthase/Dihydrofolate synthase (COG0285; EC 6.3.2.12;EC 6.3.2.17): AAW51_RS07965 (WP_047194181.1, 448 aa)
  7,8-dihydropteroate + L-glutamate + ATP = 7,8-dihydrofolate + ADP + phosphate + H(+); (6S)-5,6,7,8-tetrahydrofolyl-(gamma-L-Glu)(n) + L-glutamate + ATP = (6S)-5,6,7,8-tetrahydrofolyl-(gamma-L-Glu)(n+1) + ADP + phosphate + H(+)
- FolA, Dihydrofolate reductase (COG0262; EC 1.5.1.3): AAW51_RS16555 (WP_157360141.1, 164 aa), AAW51_RS16800 (WP_047195520.1, 222 aa)
  (6S)-5,6,7,8-tetrahydrofolate + NADP(+) = 7,8-dihydrofolate + NADPH + H(+)
Not found in this genome: PhoA (COG1785)
